A KEGG organism pathway
Organism: Halorientalis sp. IM1011 (Prokaryotes > Archaea > Methanobacteriota > Halorientalis)
Projected from a reference pathway through KEGG orthologs, so not all of it need apply to this organism.

## Reactions
  D-Ribose 5-phosphate + D-Glyceraldehyde 3-phosphate + L-Glutamine => Pyridoxal phosphate. D-Ribose 5-phosphate + D-Glyceraldehyde 3-phosphate + L-Glutamine <=> Pyridoxal phosphate + L-Glutamate + 3 H2O + Orthophosphate (R10089, EC 4.3.3.6). Catalysed by pyridoxal 5'-phosphate synthase pdxS subunit: BV210_13585; pyridoxal 5'-phosphate synthase pdxT subunit: BV210_10690.
  O-Phospho-4-hydroxy-L-threonine => 4-Hydroxy-L-threonine. O-Phospho-4-hydroxy-L-threonine + H2O <=> 4-Hydroxy-L-threonine + Orthophosphate (R05086, EC 4.2.3.1). Catalysed by threonine synthase: BV210_03185, BV210_08015.
  Pyridoxine <=> Pyridoxal. Pyridoxine + NADP+ <=> Pyridoxal + NADPH + H+ (R01708, EC 1.1.1.65). Catalysed by pyridoxine 4-dehydrogenase: BV210_06850.

Name of this pathway: Vitamin B6 metabolism - Halorientalis sp. IM1011
KEGG pathway hali00750
Class: Metabolism > Metabolism of cofactors and vitamins

## Modules complete in this genome
  Pyridoxal phosphate biosynthesis, R5P + glyceraldehyde-3P + glutamine => pyridoxal-P (M00916)
